TCR signaling

Organism: Dictyostelium discoideum
Source: Reactome R-DDI-202403; GO: T cell receptor signaling pathway (GO:0050852)

Inferred computationally, by protein orthology, from the curated human pathway; names of forms and residue numbers follow that pathway's proteins.

Parent pathway: Adaptive Immune System
Child pathways:
- Generation of second messenger molecules
- Downstream TCR signaling

Evidence (PubMed): 12876557, 9989491, 10375551

Members (sub-pathways included) (5): DDB_G0288795, pdkA, pkbA, plc, pteN